Organism: Morus notabilis. Proteins placed by automatic annotation (unreviewed entries).

Sub-pathway: GMP from XMP (L-Gln route)
Step 1 of 1: GMP synthase (glutamine-hydrolyzing) (EC 6.3.5.2). Genes: L484_024272 (W9R382)
  XMP + L-glutamine + ATP + H2O = GMP + L-glutamate + AMP + diphosphate + 2 H(+) [RHEA:11680]

Pathway: GMP biosynthesis (purine metabolism) in Morus notabilis.
